A KEGG organism pathway
Organism: Chromobacterium sp. ATCC 53434 (Prokaryotes > Bacteria > Betaproteobacteria > Chromobacterium)
Derived from the reference map by orthology, which does not show that the pathway is active here.

[Genes]
- CXB49_15735: molecular chaperone HtpG [K04079]
- CXB49_16295: heat-shock protein Hsp20 [K13993]

Name of this pathway: Protein processing in endoplasmic reticulum - Chromobacterium sp. ATCC 53434
KEGG pathway chro04141
Class: Genetic Information Processing > Folding, sorting and degradation

The endoplasmic reticulum (ER) is a subcellular organelle where proteins are folded with the help of lumenal chaperones. Newly synthesized peptides enter the ER via the sec61 pore and are glycosylated. Correctly folded proteins are packaged into transport vesicles that shuttle them to the Golgi complex. Misfolded proteins are retained within the ER lumen in complex with molecular chaperones. Proteins that are terminally misfolded bind to BiP and are directed toward degradation through the proteasome in a process called ER-associated degradation (ERAD). Accumulation of misfolded proteins in the ER causes ER stress and activates a signaling pathway called the unfolded protein response (UPR). In certain severe situations, however, the protective mechanisms activated by the UPR are not sufficient to restore normal ER function and cells die by apoptosis.
